# Vesicle trafficking > multi-pathway trafficking regulation > target membrane fusion > regulation > regulatory protein (TMS)

Organism: Marchantia polymorpha
Source: MapMan bin assignment (MapMan store resource 538)

Genes assigned to this bin (1):
- mapoly0063s0003

Identifier: 22.5.3.2.3
Parent bin: Vesicle trafficking > multi-pathway trafficking regulation > target membrane fusion > regulation
